Primary bile acid biosynthesis in unclassified Clostridiales 1 (metagenomic species pangenome msp_1146)
Subsystem of Gut microbiome atlas model msp_1146, a genome-scale metabolic model of unclassified Clostridiales 1 (metagenomic species pangenome msp_1146). It holds 8 reactions.
The model file names no subsystems; reactions are grouped by the subsystem or pathway that their identifiers have in BiGG, VMH, KEGG or MetaCyc, so a group may be only a fragment of its pathway.

1. Taurocholate amidohydrolase (rxn02015), EC 3.5.1.24
   H2O + Taurocholate <=> Taurine + Cholate  (cytosol)

2. chenodeoxycholoyltaurine amidohydrolase (rxn02796), EC 3.5.1.24, 3.5.1.74
   H2O + Taurochenodeoxycholate <=> Taurine + Chenodiol  (cytosol)

3. Glycochenodeoxycholate amidohydrolase (rxn02795), EC 3.5.1.24
   H2O + Glycochenodeoxycholate <=> Glycine + Chenodiol  (cytosol)

4. Glycocholate amidohydrolase (rxn04068), EC 3.5.1.24
   H2O + Glycocholate <=> Glycine + Cholate  (cytosol)

5. 3alpha,7alpha-Dihydroxy-5beta-cholestane:NAD+ oxidoreductase (rxn03292), EC 1.1.1.50, 1.1.1.53
   NADH + H+ + 7alpha-Hydroxy-5beta-cholestan-3-one => NAD + 5beta-Cholestane-3alpha,7alpha-diol  (cytosol)

6. 3alpha,7alpha-Dihydroxy-5beta-cholestane:NADP+ oxidoreductase (rxn03293), EC 1.1.1.50, 1.1.1.53
   NADPH + H+ + 7alpha-Hydroxy-5beta-cholestan-3-one => NADP + 5beta-Cholestane-3alpha,7alpha-diol  (cytosol)

7. 3alpha,7alpha,12alpha-Trihydroxy-5beta-cholestane:NAD+ (rxn03295), EC 1.1.1.50, 1.1.1.53
   NADH + H+ + 7alpha,12alpha-Dihydroxy-5beta-cholestan-3-one => NAD + 3alpha,7alpha,12alpha-Trihydroxycoprostane  (cytosol)

8. 3alpha,7alpha,12alpha-Trihydroxy-5beta-cholestane:NADP+ (rxn03296), EC 1.1.1.50, 1.1.1.53
   NADPH + H+ + 7alpha,12alpha-Dihydroxy-5beta-cholestan-3-one => NADP + 3alpha,7alpha,12alpha-Trihydroxycoprostane  (cytosol)